# Coenzyme metabolism > iron-sulfur cluster assembly machinery > mitochondrial ISC system > assembly phase > scaffold protein (ISU)

Organism: Quercus lobata
Source: MapMan bin assignment (PLAZA 5.0)

Genes assigned to this bin (2):
- QL10p010277
- QL10p011470

Identifier: 7.11.2.1.2
Parent bin: Coenzyme metabolism > iron-sulfur cluster assembly machinery > mitochondrial ISC system > assembly phase
